Organism: Triticum dicoccoides
Source: MapMan bin assignment (PLAZA 5.0)

Genes assigned to this bin (6):
- LOC119316987 (serine/threonine-protein kinase AFC2-like)
- LOC119317299 (serine/threonine-protein kinase AFC1-like)
- LOC119322420 (serine/threonine-protein kinase AFC1-like)
- TRIDC3AG031640
- TRIDC5AG054050
- TRIDC5BG058020

MapMan bin: Protein modification > phosphorylation > CMGC protein kinase superfamily > protein kinase (CLK/LAMMER)
Identifier: 18.4.3.2
Parent bin: Protein modification > phosphorylation > CMGC protein kinase superfamily
